Glycosylphosphatidylinositol-anchor biosynthesis in Aspergillus coremiiformis

Class: Glycolipid biosynthesis. Proteins placed by automatic annotation (unreviewed entries).

Other members. Genes: BDV28DRAFT_106723 (A0A5N6YRX3), BDV28DRAFT_161451 (A0A5N6YT77), BDV28DRAFT_141306 (A0A5N6YVA1), BDV28DRAFT_150421 (A0A5N6YZW1), BDV28DRAFT_25322 (A0A5N6Z0E7), BDV28DRAFT_137533 (A0A5N6Z1D9), BDV28DRAFT_156310 (A0A5N6Z9G9), BDV28DRAFT_147149 (A0A5N6ZAG9), BDV28DRAFT_130346 (A0A5N6ZAV9), BDV28DRAFT_130269 (A0A5N6ZB09), BDV28DRAFT_133310 (A0A5N6ZBB5), BDV28DRAFT_129642 (A0A5N6ZBN0), BDV28DRAFT_57859 (A0A5N6ZCC2), BDV28DRAFT_156220 (A0A5N6ZCK4), BDV28DRAFT_11669 (A0A5N6ZE77), BDV28DRAFT_128537 (A0A5N6ZEK8), BDV28DRAFT_27435 (A0A5N6ZEU0), BDV28DRAFT_145057 (A0A5N6ZHZ6)
